One subsystem of EMBL GEMs Alicyclobacillus hesperidum DSM 12489, a genome-scale metabolic model of Alicyclobacillus hesperidum DSM 12489: 7 reactions and 12 genes.
The model file names no subsystems; reactions are grouped by the subsystem or pathway that their identifiers have in BiGG, VMH, KEGG or MetaCyc, so a group may be only a fragment of its pathway.

1. Acetyl CoA C acyltransferase  decanoyl CoA, EC 2.3.1.16
   Acetyl-CoA + Decanoyl CoA <=> 3-Oxododecanoyl-CoA + Coenzyme A  (cytosol)
   Genes: WP_040290139.1

2. Acetyl CoA C acyltransferase  dodecanoyl CoA
   Acetyl-CoA + Dodecanoyl CoA n C120CoA <=> 3-Oxotetradecanoyl-CoA + Coenzyme A  (cytosol)
   Genes: WP_040290139.1

3. Acyl CoA dehydrogenase  2 methylbutnoyl CoA, EC 1.3.99.2
   O2 + 2 2-Methylbutanoyl-CoA => 2 H2O + 2 Trans-2-Methylbut-2-enoyl-CoA  (cytosol)
   Genes: WP_006447415.1 or WP_006447625.1 or WP_074691411.1

4. Acyl CoA dehydrogenase  decanoyl CoA, EC 1.1.1, 1.3.99.3
   Nicotinamide adenine dinucleotide + Decanoyl CoA <=> Trans-Dec-2-enoyl-CoA + H+ + Nicotinamide adenine dinucleotide - reduced  (cytosol)
   Genes: WP_006445684.1

5. Acyl CoA dehydrogenase  dodecanoyl CoA
   Nicotinamide adenine dinucleotide + Dodecanoyl CoA n C120CoA <=> H+ + Nicotinamide adenine dinucleotide - reduced + Trans Dodec 2 enoyl CoA  (cytosol)
   Genes: WP_006445684.1

6. 3 hydroxyacyl CoA dehydrogenase
   Nicotinamide adenine dinucleotide + 3-Hydroxy-2-methylpropanoate => H+ + Nicotinamide adenine dinucleotide - reduced + S Methylmalonate semialdehyde  (cytosol)
   Genes: WP_040290141.1

7. B-ketoacyl synthetase (n-C14:0), EC 2.3.1.41
   Acetyl-CoA + 17 H+ + 6 Malonyl-CoA + 12 Nicotinamide adenine dinucleotide phosphate - reduced => 6 CO2 + 7 Coenzyme A + 5 H2O + 12 Nicotinamide adenine dinucleotide phosphate + Tetradecanoate (n-C14:0)  (cytosol)
   Genes: WP_006446119.1 and WP_074691432.1 and WP_074693163.1 and WP_074693164.1 and WP_074693165.1 and WP_083341291.1

Genes: WP_040290139.1, WP_006447415.1, WP_006447625.1, WP_074691411.1, WP_006445684.1, WP_040290141.1, WP_006446119.1, WP_074691432.1, WP_074693163.1, WP_074693164.1, WP_074693165.1, WP_083341291.1

Subsystem: Lipids